Organism: Nitratireductor OM-1, genome GCF_003296175.1 (Alphaproteobacteria); 8 of 12 orthologous groups of one pathway present.

- ribA, GTP cyclohydrolase II (COG0807; EC 3.5.4.25): DEJ54_RS10485 (WP_113154518.1, 367 aa)
- ArfB, 2-amino-5-formylamino-6-ribosylaminopyrimidin-4-one 5'-monophosphate deformylase (COG1402; EC 3.5.1.102): DEJ54_RS01415 (WP_113152989.1, 254 aa), DEJ54_RS20330 (WP_113156593.1, 270 aa), DEJ54_RS20920 (WP_113156695.1, 259 aa), DEJ54_RS21780 (WP_113156846.1, 264 aa)
- RibD1, Diaminohydroxyphosphoribosylaminopyrimidine deaminase (COG0117; EC 3.5.4.26): DEJ54_RS12660 (WP_113154890.1, 373 aa)
- RibD2, 5-amino-6-(5-phosphoribosylamino)uracil reductase (COG1985; EC 1.1.1.193): DEJ54_RS12660 (WP_113154890.1, 373 aa)
- RibB, 3,4-dihydroxy-2-butanone 4-phosphate synthase (COG0108; EC 4.1.99.12): DEJ54_RS10485 (WP_113154518.1, 367 aa)
- RibE, 6,7-dimethyl-8-ribityllumazine synthase (COG0054; EC 2.5.1.78): DEJ54_RS11305 (WP_113156234.1, 144 aa), DEJ54_RS12670 (WP_113154892.1, 155 aa)
- RibC, Riboflavin synthase (COG0307; EC 2.5.1.9): DEJ54_RS12665 (WP_113154891.1, 204 aa)
- RibF1, FAD synthase (COG0196; EC 2.7.7.2): DEJ54_RS09390 (WP_113156191.1, 332 aa)
Not found in this genome: gch3 (COG2429), RibCA (COG1731), RifK (COG1339), RibL (COG0615)

Pathway or system: Riboflavin/FAD biosynthesis.
